Menaquinone biosynthesis in Phytobacter MRY16-398

Genome GCF_003925915.1 (Gammaproteobacteria); 10 of 12 orthologous groups present.

- MenF, Isochorismate synthase (COG1169; EC 5.4.4.2): MRY16398_RS08325 (WP_232034418.1, 429 aa), MRY16398_RS21185 (WP_107224720.1, 391 aa)
- MenD, 2-succinyl-5-enolpyruvyl-6-hydroxy-3-cyclohexene-1-carboxylate synthase (COG1165; EC 2.2.1.9): MRY16398_RS08330 (WP_125124153.1, 556 aa)
- MenH, 2-succinyl-6-hydroxy-2,4-cyclohexadiene-1-carboxylate synthase (COG0596; EC 4.2.99.20): MRY16398_RS01915 (WP_125123776.1, 257 aa), MRY16398_RS04445 (WP_125123893.1, 273 aa), MRY16398_RS08335 (WP_039079904.1, 258 aa), MRY16398_RS14590 (WP_125124675.1, 256 aa), MRY16398_RS14665 (WP_125124680.1, 235 aa), MRY16398_RS16655 (WP_071194846.1, 250 aa), MRY16398_RS18605 (WP_071194646.1, 267 aa), MRY16398_RS18830 (WP_083381223.1, 295 aa), MRY16398_RS20695 (WP_125125099.1, 257 aa)
- MenC, O-succinylbenzoate synthase (COG1441; EC 4.2.1.113): MRY16398_RS08345 (WP_107223777.1, 321 aa)
- MenE/FadK, O-succinylbenzoic acid-CoA ligase (COG0318; EC 6.2.1.26): MRY16398_RS04970 (WP_071193777.1, 719 aa), MRY16398_RS06330 (WP_125124007.1, 556 aa), MRY16398_RS08350 (WP_125124154.1, 451 aa), MRY16398_RS10375 (WP_125124307.1, 459 aa), MRY16398_RS17570 (WP_125125698.1, 561 aa), MRY16398_RS21955 (WP_041852335.1, 477 aa), MRY16398_RS24420 (WP_125125349.1, 518 aa)
- MenB, 1,4-dihydroxy-2-naphthoyl-CoA synthase (COG0447; EC 4.1.3.36): MRY16398_RS08340 (WP_039079905.1, 285 aa)
- FadM, 1,4-dihydroxy-2-naphthoyl-CoA hydrolase (COG0824; EC 3.1.2.28): MRY16398_RS20530 (WP_041852070.1, 134 aa), MRY16398_RS22455 (WP_041852495.1, 135 aa)
- MenA, 1,4-dihydroxy-2-naphthoate polyprenyltransferase (COG1575; EC 2.5.1.74): MRY16398_RS28230 (WP_071194823.1, 309 aa)
- Add, 6-amino-6-deoxyfutalosine deaminase (COG1816; EC 3.5.4.40): MRY16398_RS12255 (WP_125124445.1, 333 aa)
- MtnN, Futalosine hydrolase (COG0775; EC 3.2.2.26): MRY16398_RS09785 (WP_041851859.1, 484 aa), MRY16398_RS23675 (WP_071193676.1, 232 aa)
Not found in this genome: MqnA (COG1427), MqnD (COG2107)
